Organism: Promerops cafer. Proteins placed by automatic annotation (unreviewed entries).

Sub-pathway: phosphatidylcholine from phosphocholine
Step 1 of 2: choline-phosphate cytidylyltransferase (EC 2.7.7.15). Genes: Pcyt1b (PROCAF_R11181, A0A7K6XMT4), Pcyt1a (PROCAF_R13933, A0A7K6Y279)
  phosphocholine + CTP + H(+) = CDP-choline + diphosphate [RHEA:18997]

Not placed at a step:
Member. Genes: Pemt (PROCAF_R07160, A0A7K6X9A3)
  1,2-di-(9Z-octadecenoyl)-sn-glycero-3-phospho-N-methylethanolamine + S-adenosyl-L-methionine = 1,2-di-(9Z-octadecenoyl)-sn-glycero-3-phospho-N,N-dimethylethanolamine + S-adenosyl-L-homocysteine + H(+) [RHEA:46112]
  1,2-di-(9Z,12Z,15Z-octadecatrienoyl)-sn-glycero-3-phospho-N-methylethanolamine + S-adenosyl-L-methionine = 1,2-di-(9Z,12Z,15Z-octadecatrienoyl)-sn-glycero-3-phospho-N,N-dimethylethanolamine + S-adenosyl-L-homocysteine + H(+) [RHEA:70755]
  1,2-di-(9Z,12Z-octadecadienoyl)-sn-glycero-3-phospho-N,N-dimethylethanolamine + S-adenosyl-L-methionine = 1,2-di-(9Z,12Z-octadecadienoyl)-sn-glycero-3-phosphocholine + S-adenosyl-L-homocysteine + H(+) [RHEA:70747]
  1,2-di-(9Z,12Z,15Z-octadecatrienoyl)-sn-glycero-3-phosphoethanolamine + S-adenosyl-L-methionine = 1,2-di-(9Z,12Z,15Z-octadecatrienoyl)-sn-glycero-3-phospho-N-methylethanolamine + S-adenosyl-L-homocysteine + H(+) [RHEA:70751]
  1,2-di-(9Z,12Z-octadecadienoyl)-sn-glycero-3-phospho-N-methylethanolamine + S-adenosyl-L-methionine = 1,2-di-(9Z,12Z-octadecadienoyl)-sn-glycero-3-phospho-N,N-dimethylethanolamine + S-adenosyl-L-homocysteine + H(+) [RHEA:70743]
  1-hexadecanoyl-2-(4Z,7Z,10Z,13Z,16Z,19Z-docosahexaenoyl)-sn-glycero-3-phospho-N-methylethanolamine + S-adenosyl-L-methionine = 1-hexadecanoyl-2-(4Z,7Z,10Z,13Z,16Z,19Z-docosahexaenoyl)-sn-glycero-3-phospho-N,N-dimethylethanolamine + S-adenosyl-L-homocysteine + H(+) [RHEA:70767]
  1,2-di-(9Z-octadecenoyl)-sn-glycero-3-phospho-N,N-dimethylethanolamine + S-adenosyl-L-methionine = 1,2-di-(9Z-octadecenoyl)-sn-glycero-3-phosphocholine + S-adenosyl-L-homocysteine + H(+) [RHEA:70623]
  1-hexadecanoyl-2-(4Z,7Z,10Z,13Z,16Z,19Z-docosahexaenoyl)-sn-glycero-3-phosphoethanolamine + S-adenosyl-L-methionine = 1-hexadecanoyl-2-(4Z,7Z,10Z,13Z,16Z,19Z-docosahexaenoyl)-sn-glycero-3-phospho-N-methylethanolamine + S-adenosyl-L-homocysteine + H(+) [RHEA:70763]
  1,2-di-(9Z-octadecenoyl)-sn-glycero-3-phosphoethanolamine + S-adenosyl-L-methionine = 1,2-di-(9Z-octadecenoyl)-sn-glycero-3-phospho-N-methylethanolamine + S-adenosyl-L-homocysteine + H(+) [RHEA:70619]
  1-hexadecanoyl-2-(4Z,7Z,10Z,13Z,16Z,19Z-docosahexaenoyl)-sn-glycero-3-phospho-N,N-dimethylethanolamine + S-adenosyl-L-methionine = 1-hexadecanoyl-2-(4Z,7Z,10Z,13Z,16Z,19Z-docosahexaenoyl)-sn-glycero-3-phosphocholine + S-adenosyl-L-homocysteine + H(+) [RHEA:70771]
  1,2-di-(9Z,12Z-octadecadienoyl)-sn-glycero-3-phosphoethanolamine + S-adenosyl-L-methionine = 1,2-di-(9Z,12Z-octadecadienoyl)-sn-glycero-3-phospho-N-methylethanolamine + S-adenosyl-L-homocysteine + H(+) [RHEA:70739]
  1,2-di-(9Z,12Z,15Z-octadecatrienoyl)-sn-glycero-3-phospho-N,N-dimethylethanolamine + S-adenosyl-L-methionine = 1,2-di-(9Z,12Z,15Z-octadecatrienoyl)-sn-glycero-3-phosphocholine + S-adenosyl-L-homocysteine + H(+) [RHEA:70759]

Pathway: phosphatidylcholine biosynthesis (phospholipid metabolism) in Promerops cafer.
